Organism: Basidiobolus meristosporus CBS 931.73. Proteins placed by automatic annotation (unreviewed entries).

Sub-pathway: protoheme from protoporphyrin-IX
Step 1 of 1: protoporphyrin ferrochelatase (EC 4.98.1.1). Genes: K493DRAFT_291295 (A0A1Y1XKV4), K493DRAFT_328030 (A0A1Y1Z6U5)
  heme b + 2 H(+) = protoporphyrin IX + Fe(2+) [RHEA:22584]

Pathway: protoheme biosynthesis (porphyrin-containing compound metabolism) in Basidiobolus meristosporus CBS 931.73.
